Organism: Brachypodium distachyon
Source: MapMan bin assignment (PLAZA 5.0)

Genes assigned to this bin (2):
- LOC100845821 (protein BIC2)
- LOC100823432 (protein BIC1)

MapMan bin: External stimuli response > light > UV-A/blue light > cryptochrome-mediated photoperception > cryptochrome-signalling inhibitor (BIC)
Identifier: 26.1.2.1.3
Parent bin: External stimuli response > light > UV-A/blue light > cryptochrome-mediated photoperception
